A KEGG organism pathway
Organism: Xylophilus sp. GOD-11R (Prokaryotes > Bacteria > Betaproteobacteria > Xylophilus)
Projected from a reference pathway through KEGG orthologs, so not all of it need apply to this organism.

[Genes]
- R9X41_09760: peptidylprolyl isomerase [K03767; EC 5.2.1.8]

The pathway described above: Viral life cycle - HIV-1 - Xylophilus sp. GOD-11R
KEGG pathway xyg03250
Class: Genetic Information Processing > Information processing in viruses
